CMP-3-deoxy-D-manno-octulosonate biosynthesis in Dyella jiangningensis

Class: Nucleotide-sugar biosynthesis. Proteins placed by automatic annotation (unreviewed entries).

Sub-pathway: CMP-3-deoxy-D-manno-octulosonate from 3-deoxy-D-manno-octulosonate and CTP
Step 1 of 1: 3-deoxy-manno-octulosonate cytidylyltransferase (EC 2.7.7.38). Genes: kdsB (CA260_11935, A0A328P217)
  3-deoxy-alpha-D-manno-oct-2-ulosonate + CTP = CMP-3-deoxy-beta-D-manno-octulosonate + diphosphate [RHEA:23448]
